L-proline degradation

Organism: Hordeum vulgare subsp. vulgare
Source: BarleyCyc enzyme list, placed on PMN pathways by enzyme name (computationally predicted pathway/genome database)

Identifier: PROUT-PWY
Synonyms: L-proline utilization
Pathway class: L-proline Degradation
Evidence in the reference record: experimental

Summary (from the reference record of this pathway):
Like in other organisms, proline degradation in plants is catalyzed by sequential actions of two enzymes, proline dehydrogenase 1 and 1-pyrroline-5-carboxylate dehydrogenase. The cofactor of the former is unknown, whereas 1-pyrroline-5-carboxylate dehydrogenase uses both NAD+ and NADP+ as a cofactor, with a preference for NAD+. Both enzymes are localized in the mitochondria [PMID 12223682].

Reactions in order:
1. an electron-transfer quinone + L-proline [in] => an electron-transfer quinol + H+ [in] + (S)-1-pyrroline-5-carboxylate [in] (EC 1.5.5.2; RXN-14903; location: inner membrane (sensu Gram-negative Bacteria))
   enzyme: proline dehydrogenase, encoded by HORVU.MOREX.r3.1HG0055890
2. H+ + H2O + (S)-1-pyrroline-5-carboxylate <=> L-glutamate 5-semialdehyde (SPONTPRO-RXN; spontaneous)
3. L-glutamate 5-semialdehyde + H2O + NAD+ => L-glutamate + NADH + 2 H+ (EC 1.2.1.88; RXN-14116)
   no enzyme is linked to this step in the database

Genes (1): HORVU.MOREX.r3.1HG0055890
